One subsystem of Haecon_GEMv09 (haecon-GEM), a genome-scale metabolic model of Haemonchus contortus: 4 reactions and 3 genes.

reaction | equation | compartment | EC | gene rule | PMID
pyruvate:thiamin diphosphate acetaldehydetransferase (decarboxylating) | H+ + pyruvate + thiamin-PP => 2-(alpha-hydroxyethyl)thiamine-diphosphate + CO2 | mitochondria | 1.2.4.1 | V3C99_008217 and V3C99_013633 | -
thiamin monophosphate phosphohydrolase | H2O + thiamin-P => Pi + thiamin | cytosol | - | - | -
ATP:thiamine diphosphotransferase | ATP + thiamin => AMP + H+ + thiamin-PP | cytosol | 2.7.6.2 | V3C99_001117 | -
ATP:thiamine-diphosphate phosphotransferase | ATP + thiamin-PP => ADP + thiamin-PPP | cytosol | 2.7.6.2 | V3C99_001117 | -

Genes: V3C99_001117, V3C99_008217, V3C99_013633

Subsystem: Thiamine metabolism